Purine biosynthesis in Rathayibacter toxicus 70137

Genome GCF_000875675.1 (Actinomycetota); 17 of 20 orthologous groups present.

- PurF, Glutamine phosphoribosylpyrophosphate amidotransferase (COG0034; EC 2.4.2.14): TI83_RS00105 (WP_027692207.1, 485 aa)
- PurD, Phosphoribosylamine-glycine ligase (COG0151; EC 6.3.4.13): TI83_RS00125 (WP_027692210.1, 422 aa)
- PurN, Folate-dependent phosphoribosylglycinamide formyltransferase (COG0299; EC 2.1.2.2): TI83_RS03090 (WP_027692518.1, 197 aa)
- PurU, Formyltetrahydrofolate hydrolase (COG0788; EC 3.5.1.10): TI83_RS03125 (WP_042733890.1, 300 aa)
- PurL1, Phosphoribosylformylglycinamidine (FGAM) synthase, synthetase domain (COG0046; EC 6.3.5.3): TI83_RS00245 (WP_042733685.1, 764 aa)
- PurL2, Phosphoribosylformylglycinamidine (FGAM) synthase, glutamine amidotransferase domain (COG0047; EC 6.3.5.3): TI83_RS00220 (WP_027692281.1, 232 aa)
- PurS, Phosphoribosylformylglycinamidine (FGAM) synthase, PurS subunit (COG1828; EC 6.3.5.3): TI83_RS00215 (WP_027692282.1, 85 aa)
- PurM, Phosphoribosylaminoimidazole (AIR) synthetase (COG0150; EC 6.3.3.1): TI83_RS00100 (WP_027692206.1, 370 aa)
- PurK, Phosphoribosylaminoimidazole carboxylase (NCAIR synthetase) (COG0026; EC 6.3.4.18): TI83_RS08915 (WP_082038186.1, 390 aa)
- PurE, Phosphoribosylcarboxyaminoimidazole (NCAIR) mutase (COG0041; EC 5.4.99.18): TI83_RS08910 (WP_027691746.1, 170 aa)
- PurC, Phosphoribosylaminoimidazole-succinocarboxamide (SAICAR) synthase (COG0152; EC 6.3.2.6): TI83_RS00165 (WP_228452393.1, 296 aa)
- PurB, Adenylosuccinate lyase (COG0015; EC 4.3.2.2): TI83_RS01565 (WP_027692153.1, 460 aa)
- PurH, Phosphoribosylaminoimidazolecarboxamide formyltransferase (AICAR transformylase) (COG0138; EC 2.1.2.3): TI83_RS03095 (WP_042733887.1, 538 aa)
- PurA, Adenylosuccinate synthase (COG0104; EC 6.3.4.4): TI83_RS00345 (WP_027692259.1, 428 aa)
- GuaB, IMP dehydrogenase/GMP reductase (COG0516; EC 1.1.1.205): TI83_RS02995 (WP_042734495.1, 500 aa), TI83_RS03000 (WP_027692532.1, 373 aa)
- GuaA1, GMP synthase, glutamine amidotransferase domain (COG0518; EC 6.3.5.2): TI83_RS03020 (WP_027692529.1, 524 aa)
- GuaA2, GMP synthase, PP-ATPase domain/subunit (COG0519; EC 6.3.5.2): TI83_RS03020 (WP_027692529.1, 524 aa)
Not found in this genome: PurT (COG0027), PurP (COG1759), PurO (COG3363)
